Cell wall organisation > cutin and suberin > export > wax lipid exporter (CER5)
Fragaria vesca, MapMan bin assignment (PLAZA 5.0)

Identifier: 21.9.4.2
Parent bin: Cell wall organisation > cutin and suberin > export

Genes assigned to this bin (2):
- FvH4_3g28480
- FvH4_3g28460
